Organism: Danio rerio

Receptors in cell-cell communication lists:
1. egfra: listed by ConnectomeDB2025; inferred from the human pair; PMID 29402301

Ligand: st6gal1